Protein pupylation in Streptomyces angustmyceticus

Class: Protein modification. Proteins placed by automatic annotation (unreviewed entries).

Other members. Genes: pafA (San01_63000, A0A5J4LP89)
